Organism: Poecilia latipinna. Proteins placed by automatic annotation (unreviewed entries).

Sub-pathway: L-kynurenine from L-tryptophan
Step 1 of 2: tryptophan 2,3-dioxygenase (EC 1.13.11.11). Genes: TDO2 (A0A3B3UY49)
  L-tryptophan + O2 = N-formyl-L-kynurenine [RHEA:24536]

Pathway: L-tryptophan degradation via kynurenine pathway (amino-acid degradation) in Poecilia latipinna.
